Threonine and Lysine Metabolism in Propionispora vibrioides DSM 13305
Subsystem of EMBL GEMs Propionispora vibrioides DSM 13305, a genome-scale metabolic model of Propionispora vibrioides DSM 13305. It holds 14 reactions and 17 genes.
The model file names no subsystems; reactions are grouped by the subsystem or pathway that their identifiers have in BiGG, VMH, KEGG or MetaCyc, so a group may be only a fragment of its pathway.

- L-Aspartate + ATP ⇌ 4-Phospho-L-aspartate + ADP in the cytosol. Aspartate kinase (EC 2.7.2.4), encoded by WP_091744822.1 or WP_091751083.1.
- L-Aspartate 4-semialdehyde + Nicotinamide adenine dinucleotide phosphate + Phosphate ⇌ 4-Phospho-L-aspartate + H+ + Nicotinamide adenine dinucleotide phosphate - reduced in the cytosol. Aspartate-semialdehyde dehydrogenase (EC 1.2.1.11), encoded by WP_091744824.1.
- L-Allo-threonine + Nicotinamide adenine dinucleotide phosphate ⇌ L-2-Amino-3-oxobutanoate + H+ + Nicotinamide adenine dinucleotide phosphate - reduced in the cytosol. L-allo-threonine dehydrogenase (EC 1.1.1.381), encoded by WP_091750592.1.
- L-Homoserine + Nicotinamide adenine dinucleotide phosphate ⇌ L-Aspartate 4-semialdehyde + H+ + Nicotinamide adenine dinucleotide phosphate - reduced in the cytosol. Homoserine dehydrogenase (NADPH) (EC 1.1.1.3), encoded by WP_091752001.1.
- L-Aspartate 4-semialdehyde + Pyruvate → 2,3-Dihydrodipicolinate + H+ + 2 H2O in the cytosol. Dihydrodipicolinate synthase, encoded by WP_091743727.1 or WP_091744820.1.
- 2,3-Dihydrodipicolinate + H+ + Nicotinamide adenine dinucleotide phosphate - reduced → Nicotinamide adenine dinucleotide phosphate + 2,3,4,5-Tetrahydrodipicolinate in the cytosol. Dihydrodipicolinate reductase (NADPH) (EC 1.3.1.26), encoded by WP_091743914.1 or WP_091744826.1.
- H2O + Succinyl-CoA + 2,3,4,5-Tetrahydrodipicolinate → Coenzyme A + N-Succinyl-2-L-amino-6-oxoheptanedioate in the cytosol. Tetrahydrodipicolinate succinylase (EC 2.3.1.117), no gene assigned.
- 2-Oxoglutarate + N-Succinyl-LL-2,6-diaminoheptanedioate ⇌ L-Glutamate + N-Succinyl-2-L-amino-6-oxoheptanedioate in the cytosol. Succinyldiaminopimelate transaminase (EC 2.6.1.17), encoded by WP_091743713.1.
- ATP + L-Homoserine → ADP + H+ + O-Phospho-L-homoserine in the cytosol. Homoserine kinase (EC 2.7.1.39), encoded by WP_091752004.1.
- H2O + O-Phospho-L-homoserine → Phosphate + L-Threonine in the cytosol. Threonine synthase (EC 4.2.3.1), encoded by WP_091749084.1.
- H2O + N-Succinyl-LL-2,6-diaminoheptanedioate → LL-2,6-Diaminoheptanedioate + Succinate in the cytosol. Succinyl-diaminopimelate desuccinylase (EC 3.5.1.18), encoded by WP_091745570.1.
- LL-2,6-Diaminoheptanedioate ⇌ Meso-2,6-Diaminoheptanedioate in the cytosol. Diaminopimelate epimerase (EC 5.1.1.7), encoded by WP_091743498.1 or WP_091744221.1.
- Meso-2,6-Diaminoheptanedioate + H+ → CO2 + L-Lysine in the cytosol. Diaminopimelate decarboxylase (EC 4.1.1.20), encoded by WP_091743903.1.
- H+ + L-Lysine → 1,5-Diaminopentane + CO2 in the cytosol. Lysine decarboxylase (EC 4.1.1.18), encoded by WP_091743843.1.

Genes: WP_091744824.1, WP_091744822.1, WP_091751083.1, WP_091750592.1, WP_091743903.1, WP_091743498.1, WP_091744221.1, WP_091743914.1, WP_091744826.1, WP_091743727.1, WP_091744820.1, WP_091752001.1, WP_091752004.1, WP_091743843.1, WP_091745570.1, WP_091743713.1, WP_091749084.1